# Pyruvate metabolism - Sandaracinobacteroides saxicola
KEGG pathway sand00620
Organism: Sandaracinobacteroides saxicola (Prokaryotes > Bacteria > Alphaproteobacteria > Sandaracinobacteroides)
The steps and any description are KEGG's general ones. This genome's genes are matched to them by orthology.
Class: Metabolism > Carbohydrate metabolism

## Pyruvate oxidation, pyruvate => acetyl-CoA (module M00307, complete in this genome)
1) Pyruvate + Thiamin diphosphate => 2-(alpha-Hydroxyethyl)thiamine diphosphate. Pyruvate + Thiamin diphosphate <=> 2-(alpha-Hydroxyethyl)thiamine diphosphate + CO2 (R00014, EC 1.2.4.1). Catalysed by pyruvate dehydrogenase E1 component subunit alpha: pdhA (H3309_03410); pyruvate dehydrogenase E1 component subunit beta: H3309_03405; pyruvate dehydrogenase E1 component: H3309_11850.
2) 2-(alpha-Hydroxyethyl)thiamine diphosphate + Enzyme N6-(lipoyl)lysine <=> [Dihydrolipoyllysine-residue acetyltransferase] S-acetyldihydrolipoyllysine + Thiamin diphosphate (R03270, EC 1.2.4.1). Catalysed by pyruvate dehydrogenase E1 component subunit alpha: pdhA; pyruvate dehydrogenase E1 component subunit beta: H3309_03405; pyruvate dehydrogenase E1 component: H3309_11850.
3) [Dihydrolipoyllysine-residue acetyltransferase] S-acetyldihydrolipoyllysine <=> Acetyl-CoA + Enzyme N6-(dihydrolipoyl)lysine. Acetyl-CoA + Enzyme N6-(dihydrolipoyl)lysine <=> CoA + [Dihydrolipoyllysine-residue acetyltransferase] S-acetyldihydrolipoyllysine (R02569, EC 2.3.1.12). Catalysed by pyruvate dehydrogenase E2 component (dihydrolipoyllysine-residue acetyltransferase): H3309_03395.
- Alternative to steps 1-3: Pyruvate => Acetyl-CoA. Pyruvate + CoA + NAD+ <=> Acetyl-CoA + CO2 + NADH + H+ (R00209, EC 1.2.1.104). Catalysed by pyruvate dehydrogenase E1 component subunit alpha: pdhA; pyruvate dehydrogenase E1 component subunit beta: H3309_03405; pyruvate dehydrogenase E1 component: H3309_11850; dihydrolipoyl dehydrogenase: lpdA (H3309_03380), lpdA (H3309_15930); pyruvate dehydrogenase E2 component (dihydrolipoyllysine-residue acetyltransferase): H3309_03395. Alternatively: 2 Reduced ferredoxin + Acetyl-CoA + CO2 + 2 H+ <=> 2 Oxidized ferredoxin + Pyruvate + CoA (R01196, EC 1.2.7.11). Catalysed by 2-oxoglutarate/2-oxoacid ferredoxin oxidoreductase subunit alpha: H3309_03900; 2-oxoglutarate/2-oxoacid ferredoxin oxidoreductase subunit beta: H3309_03915.
4) Enzyme N6-(dihydrolipoyl)lysine <=> Enzyme N6-(lipoyl)lysine. Enzyme N6-(dihydrolipoyl)lysine + NAD+ <=> Enzyme N6-(lipoyl)lysine + NADH + H+ (R07618, EC 1.8.1.4). Catalysed by dihydrolipoyl dehydrogenase: lpdA.

## CAM (Crassulacean acid metabolism), dark (module M00168, complete in this genome)
1) Phosphoenolpyruvate + CO2 => Oxaloacetate. Orthophosphate + Oxaloacetate <=> H2O + Phosphoenolpyruvate + CO2 (R00345, EC 4.1.1.31). Catalysed by phosphoenolpyruvate carboxylase: ppc (H3309_13210).
2) Oxaloacetate <=> (S)-Malate. (S)-Malate + NAD+ <=> Oxaloacetate + NADH + H+ (R00342, EC 1.1.1.37). Catalysed by malate dehydrogenase: mdh (H3309_16000).

## CAM (Crassulacean acid metabolism), light (module M00169, complete in this genome)
1) (S)-Malate <=> Pyruvate + CO2. (S)-Malate + NADP+ <=> Pyruvate + CO2 + NADPH + H+ (R00216, EC 1.1.1.40). Catalysed by malate dehydrogenase (oxaloacetate-decarboxylating)(NADP+): H3309_00005.
2) Pyruvate <=> Phosphoenolpyruvate. ATP + Pyruvate + Orthophosphate <=> AMP + Phosphoenolpyruvate + Diphosphate (R00206, EC 2.7.9.1). Catalysed by pyruvate, orthophosphate dikinase: H3309_03225, H3309_07215.

## Further reactions
- Phosphoenolpyruvate => Pyruvate. ATP + Pyruvate <=> ADP + Phosphoenolpyruvate (R00200, EC 2.7.1.40). Catalysed by pyruvate kinase: pyk (H3309_14830).
- Acetate <=> Acetyl adenylate. ATP + Acetate <=> Diphosphate + Acetyl adenylate (R00316, EC 6.2.1.1). Catalysed by acetyl-CoA synthetase: acs (H3309_15775).
- Acetyl adenylate <=> Acetyl-CoA. Acetyl adenylate + CoA <=> AMP + Acetyl-CoA (R00236, EC 6.2.1.1). Catalysed by acetyl-CoA synthetase: acs.
- Acetyl-CoA => Acetoacetyl-CoA. 2 Acetyl-CoA <=> CoA + Acetoacetyl-CoA (R00238, EC 2.3.1.9). Catalysed by acetyl-CoA C-acetyltransferase: H3309_00290, H3309_07335, H3309_08475, H3309_16270, H3309_16700.
- Acetyl-CoA => (S)-Malate. (S)-Malate + CoA <=> Acetyl-CoA + H2O + Glyoxylate (R00472, EC 2.3.3.9). Catalysed by malate synthase: aceB (H3309_04535).
- Acetyl-CoA => Malonyl-CoA. ATP + Acetyl-CoA + HCO3- <=> ADP + Orthophosphate + Malonyl-CoA (R00742, EC 6.4.1.2). Catalysed by acetyl-CoA carboxylase, biotin carboxylase subunit: accC (H3309_12765); acetyl-CoA carboxylase carboxyl transferase subunit alpha: H3309_13750; acetyl-CoA carboxylase carboxyl transferase subunit beta: H3309_15420; acetyl-CoA carboxylase biotin carboxyl carrier protein: H3309_12760.
- Acetyl-CoA => alpha-Isopropylmalate. alpha-Isopropylmalate + CoA <=> Acetyl-CoA + 3-Methyl-2-oxobutanoic acid + H2O (R01213, EC 2.3.3.13). Catalysed by 2-isopropylmalate synthase: leuA (H3309_14480).
- (R)-Lactate => Pyruvate. (R)-Lactate + 2 Ferricytochrome c <=> Pyruvate + 2 Ferrocytochrome c + 2 H+ (R00197, EC 1.1.2.4). Catalysed by D-lactate dehydrogenase (cytochrome): H3309_08400.
- Oxaloacetate <=> Phosphoenolpyruvate. ATP + Oxaloacetate <=> ADP + Phosphoenolpyruvate + CO2 (R00341, EC 4.1.1.49). Catalysed by phosphoenolpyruvate carboxykinase (ATP): H3309_02660.
- Phosphoenolpyruvate => Pyruvate. Nucleoside triphosphate + Pyruvate <=> NDP + Phosphoenolpyruvate (R02320, EC 2.7.1.40). Catalysed by pyruvate kinase: pyk.
- (S)-Malate <=> Fumarate. (S)-Malate <=> Fumarate + H2O (R01082, EC 4.2.1.2). Catalysed by fumarate hydratase, class I: H3309_11595; fumarate hydratase, class II: H3309_08540.
- Acetaldehyde <=> Acetate. Acetaldehyde + NAD+ + H2O <=> Acetate + NADH + H+ (R00710, EC 1.2.1.3). Catalysed by aldehyde dehydrogenase (NAD+): H3309_11305.
- Ethanol <=> Acetaldehyde. Ethanol + NAD+ <=> Acetaldehyde + NADH + H+ (R00754, EC 1.1.1.1). Catalysed by S-(hydroxymethyl)glutathione dehydrogenase / alcohol dehydrogenase: H3309_06245.
- (R)-S-Lactoylglutathione => (R)-Lactate. (R)-S-Lactoylglutathione + H2O <=> Glutathione + (R)-Lactate (R01736, EC 3.1.2.6). Catalysed by hydroxyacylglutathione hydrolase: H3309_10190, gloB (H3309_16120).
- (R)-S-Lactoylglutathione <=> Methylglyoxal. (R)-S-Lactoylglutathione <=> Glutathione + Methylglyoxal (R02530, EC 4.4.1.5). Catalysed by lactoylglutathione lyase: H3309_16125.

## Other genes on the map
- H3309_13200: alpha-hydroxy-acid oxidizing protein [K29125; EC 1.1.5.15]

## Modules complete in this genome
- CAM (Crassulacean acid metabolism), dark (M00168)
- Pyruvate oxidation, pyruvate => acetyl-CoA (M00307)
- CAM (Crassulacean acid metabolism), light (M00169)
